IMP biosynthesis via de novo pathway in Amycolatopsis umgeniensis

Class: Purine metabolism. Proteins placed by automatic annotation (unreviewed entries).

Sub-pathway: IMP from 5-formamido-1-(5-phospho-D-ribosyl)imidazole-4-carboxamide
Step 1 of 1: IMP cyclohydrolase (EC 3.5.4.10); phosphoribosylaminoimidazolecarboxamide formyltransferase (EC 2.1.2.3). Genes: purH (HDA45_005016, A0A841B1F0)
  IMP + H2O = 5-formamido-1-(5-phospho-D-ribosyl)imidazole-4-carboxamide [RHEA:18445]
  (6R)-10-formyltetrahydrofolate + 5-amino-1-(5-phospho-beta-D-ribosyl)imidazole-4-carboxamide = 5-formamido-1-(5-phospho-D-ribosyl)imidazole-4-carboxamide + (6S)-5,6,7,8-tetrahydrofolate [RHEA:22192]

Sub-pathway: N(1)-(5-phospho-D-ribosyl)glycinamide from 5-phospho-alpha-D-ribose 1-diphosphate
Step 1 of 2: amidophosphoribosyltransferase (EC 2.4.2.14). Genes: purF (HDA45_003784, A0A841B2Y9)
  5-phospho-beta-D-ribosylamine + L-glutamate + diphosphate = 5-phospho-alpha-D-ribose 1-diphosphate + L-glutamine + H2O [RHEA:14905]
Step 2 of 2: phosphoribosylamine--glycine ligase (EC 6.3.4.13). Genes: purD (HDA45_003833, A0A841B0V3)
  5-phospho-beta-D-ribosylamine + glycine + ATP = N(1)-(5-phospho-beta-D-ribosyl)glycinamide + ADP + phosphate + H(+) [RHEA:17453]

Sub-pathway: N(2)-formyl-N(1)-(5-phospho-D-ribosyl)glycinamide from N(1)-(5-phospho-D-ribosyl)glycinamide (10-formyl THF route)
Step 1 of 1: phosphoribosylglycinamide formyltransferase 1 (EC 2.1.2.2). Genes: purN (HDA45_005015, A0A841B8M5)
  N(1)-(5-phospho-beta-D-ribosyl)glycinamide + (6R)-10-formyltetrahydrofolate = N(2)-formyl-N(1)-(5-phospho-beta-D-ribosyl)glycinamide + (6S)-5,6,7,8-tetrahydrofolate + H(+) [RHEA:15053]

Sub-pathway: 5-amino-1-(5-phospho-D-ribosyl)imidazole from N(2)-formyl-N(1)-(5-phospho-D-ribosyl)glycinamide
Step 1 of 2: phosphoribosylformylglycinamidine synthase (EC 6.3.5.3). Genes: purL (HDA45_003796, A0A841AXN6), purS (HDA45_003800, A0A841B3Y3)
  N(2)-formyl-N(1)-(5-phospho-beta-D-ribosyl)glycinamide + L-glutamine + ATP + H2O = 2-formamido-N(1)-(5-O-phospho-beta-D-ribosyl)acetamidine + L-glutamate + ADP + phosphate + H(+) [RHEA:17129]
Step 1 of 2: phosphoribosylformylglycinamidine synthase (EC 6.3.5.3); glutaminase (EC 3.5.1.2). Genes: purQ (HDA45_003799, A0A841B544)
  N(2)-formyl-N(1)-(5-phospho-beta-D-ribosyl)glycinamide + L-glutamine + ATP + H2O = 2-formamido-N(1)-(5-O-phospho-beta-D-ribosyl)acetamidine + L-glutamate + ADP + phosphate + H(+) [RHEA:17129]
  L-glutamine + H2O = L-glutamate + NH4(+) [RHEA:15889]
Step 2 of 2: phosphoribosylformylglycinamidine cyclo-ligase (EC 6.3.3.1). Genes: purM (HDA45_003783, A0A841B0Q4)
  2-formamido-N(1)-(5-O-phospho-beta-D-ribosyl)acetamidine + ATP = 5-amino-1-(5-phospho-beta-D-ribosyl)imidazole + ADP + phosphate + H(+) [RHEA:23032]

Sub-pathway: 5-amino-1-(5-phospho-D-ribosyl)imidazole-4-carboxylate from 5-amino-1-(5-phospho-D-ribosyl)imidazole (N5-CAIR route)
Step 1 of 2: 5-(carboxyamino)imidazole ribonucleotide synthase (EC 6.3.4.18). Genes: purK (HDA45_005197, A0A841B8A6)
  5-amino-1-(5-phospho-beta-D-ribosyl)imidazole + hydrogencarbonate + ATP = 5-carboxyamino-1-(5-phospho-D-ribosyl)imidazole + ADP + phosphate + 2 H(+) [RHEA:19317]
Step 2 of 2: 5-(carboxyamino)imidazole ribonucleotide mutase (EC 5.4.99.18). Genes: purE (HDA45_005198, A0A841B874)
  5-carboxyamino-1-(5-phospho-D-ribosyl)imidazole + H(+) = 5-amino-1-(5-phospho-D-ribosyl)imidazole-4-carboxylate [RHEA:13193]

Sub-pathway: 5-amino-1-(5-phospho-D-ribosyl)imidazole-4-carboxamide from 5-amino-1-(5-phospho-D-ribosyl)imidazole-4-carboxylate
Step 1 of 2: phosphoribosylaminoimidazolesuccinocarboxamide synthase (EC 6.3.2.6). Genes: purC (HDA45_001693, A0A841AUN0), purC (HDA45_003808, A0A841B459)
  5-amino-1-(5-phospho-D-ribosyl)imidazole-4-carboxylate + L-aspartate + ATP = (2S)-2-[5-amino-1-(5-phospho-beta-D-ribosyl)imidazole-4-carboxamido]succinate + ADP + phosphate + 2 H(+) [RHEA:22628]
Step 2 of 2: adenylosuccinate lyase (EC 4.3.2.2). Genes: HDA45_003816 (A0A841AXQ6)
  N(6)-(1,2-dicarboxyethyl)-AMP = fumarate + AMP [RHEA:16853]
  (2S)-2-[5-amino-1-(5-phospho-beta-D-ribosyl)imidazole-4-carboxamido]succinate = 5-amino-1-(5-phospho-beta-D-ribosyl)imidazole-4-carboxamide + fumarate [RHEA:23920]

Sub-pathway: formate from 10-formyl-5,6,7,8-tetrahydrofolate
Step 1 of 1: formyltetrahydrofolate deformylase (EC 3.5.1.10). Genes: purU (HDA45_004674, A0A841B5K2)
  (6R)-10-formyltetrahydrofolate + H2O = (6S)-5,6,7,8-tetrahydrofolate + formate + H(+) [RHEA:19833]
